Biotin biosynthesis in Rhodococcus tukisamuensis

Class: Cofactor biosynthesis. Proteins placed by automatic annotation (unreviewed entries).

Sub-pathway: 7,8-diaminononanoate from 8-amino-7-oxononanoate (SAM route)
Step 1 of 1: adenosylmethionine--8-amino-7-oxononanoate transaminase (EC 2.6.1.62). Genes: bioA (SAMN05444580_1083, A0A1G6YX84)
  (8S)-8-amino-7-oxononanoate + S-adenosyl-L-methionine = S-adenosyl-4-methylsulfanyl-2-oxobutanoate + (7R,8S)-7,8-diammoniononanoate [RHEA:16861]

Sub-pathway: biotin from 7,8-diaminononanoate
Step 1 of 2: dethiobiotin synthase (EC 6.3.3.3). Genes: bioD (SAMN05444580_1088, A0A1G6YV18)
  (7R,8S)-7,8-diammoniononanoate + CO2 + ATP = (4R,5S)-dethiobiotin + ADP + phosphate + 3 H(+) [RHEA:15805]
Step 2 of 2: biotin synthase (EC 2.8.1.6). Genes: bioB (SAMN05444580_10828, A0A1G6YZL9)
  (4R,5S)-dethiobiotin + (sulfur carrier)-SH + 2 reduced [2Fe-2S]-[ferredoxin] + 2 S-adenosyl-L-methionine = (sulfur carrier)-H + biotin + 2 5'-deoxyadenosine + 2 L-methionine + 2 oxidized [2Fe-2S]-[ferredoxin] [RHEA:22060]
